Target: Crybg1
Organism: Rattus norvegicus (translated from human by orthology)
Identifier: D3ZD79

Regulation collected from pathway and interaction resources:
1. Aurkb (Aurora kinase B) acts on Crybg1 [Kinexus; PMID 14722118]
2. Creb1 (Cyclic AMP-responsive element-binding protein 1) activates Crybg1 [SPIKE; PMID 20864035]
3. Signalling regulators without a cited paper, each acts on Crybg1: Hipk3 [PhosphoPoint]; Mapk1 [iPTMnet]
4. Ctnnb1 induces transcription of Crybg1 [TFactS; PMID 12782598]
5. E2f4 regulates transcription of Crybg1 [HTRIdb, PAZAR, ReMap, DoRothEA confidence B; PMID 17531812]
6. Foxp3 regulates transcription of Crybg1 [HTRIdb; PMID 20554955]
7. Myc (Myc proto-oncogene protein) induces transcription of Crybg1 [TFactS; PMID 11085504]